Vitamin B6 metabolism in Lentihominibacter faecis
Subsystem of 2764712.3 (emmamglass/ProbioticsAndWomensHealth), a genome-scale metabolic model of Lentihominibacter faecis. It holds 5 reactions and 5 genes.
The model file names no subsystems; reactions are grouped by the subsystem or pathway that their identifiers have in BiGG, VMH, KEGG or MetaCyc, so a group may be only a fragment of its pathway.
Identifiers like lbn:LBUCD034_0357 are KEGG genes, often of other species, which seem to stand in for this genome's matching genes.

1. PYRIDOXINE-4-DEHYDROGENASE-RXN, EC 1.1.1.65
   Pyridoxol + NADP <=> Pyridoxal + NADPH + H+  (cytosol)
   Genes: lbn:LBUCD034_0357 or selt:BCS37_06970

2. NAD-dependent threonine 4-phosphate dehydrogenase, EC 1.1.1.262
   4-(Phosphonooxy)-threonine + NAD <=> 2-Amino-3-oxo-4-phosphonooxybutyrate + NADH + H+  (cytosol)
   Genes: rhj:HZY79_12550

3. rxn05116
   H+ + 2-Amino-3-oxo-4-phosphonooxybutyrate => 3-Amino-2-oxopropyl phosphate + CO2  (cytosol)
   Genes: rhj:HZY79_12550

4. O-Phospho-4-hydroxy-L-threonine:2-oxoglutarate aminotransferase, EC 2.6.1.52
   4-(Phosphonooxy)-threonine + 2-Oxoglutarate <=> 2-Oxo-3-hydroxy-4-phosphobutanoate + L-Glutamate  (cytosol)
   Genes: amic:Ami3637_05885

5. O-Phospho-4-hydroxy-L-threonine phospho-lyase (adding water), EC 4.2.3.1
   H2O + 4-(Phosphonooxy)-threonine => 4-Hydroxy-L-threonine + Phosphate  (cytosol)
   Genes: abut:Ami103574_02355